Organism: Lysobacter defluvii IMMIB APB-9 = DSM 18482. Proteins placed by automatic annotation (unreviewed entries).

Member: 3-deoxy-8-phosphooctulonate synthase (EC 2.5.1.55). Genes: kdsA (N791_06440, A0A0A0M9B3)
  D-arabinose 5-phosphate + phosphoenolpyruvate + H2O = 3-deoxy-alpha-D-manno-2-octulosonate-8-phosphate + phosphate [RHEA:14053]
Member: Kdo2-lipid IVA acyltransferase (EC 2.3.1.241). Genes: lpxL (N791_03870, A0A0A0M547)
  an alpha-Kdo-(2->4)-alpha-Kdo-(2->6)-lipid IVA + a fatty acyl-[ACP] = an alpha-Kdo-(2->4)-alpha-Kdo-(2->6)-(acyl)-lipid IVA + holo-[ACP] [RHEA:69396]

Pathway: lipopolysaccharide biosynthesis (bacterial outer membrane biogenesis) in Lysobacter defluvii IMMIB APB-9 = DSM 18482.
